Amino sugar and nucleotide sugar metabolism in Penicillium chrysogenum
Subsystem of Penicillium chrysogenum (RamanLab/Metabolic-Modelling-of-the-ISS-Microbiome), a genome-scale metabolic model of Penicillium chrysogenum. It holds 9 reactions and 12 genes.
The model file names no subsystems; reactions are grouped by the subsystem or pathway that their identifiers have in BiGG, VMH, KEGG or MetaCyc, so a group may be only a fragment of its pathway.

reaction | equation | compartment | EC | gene rule | PMID
chitobiose N-acetylglucosaminohydrolase | Chitobiose + H2O -> 2 N-Acetyl-D-glucosamine | extracellular space | 3.2.1.52 | EN45_052470 | -
chitobiose N-acetylglucosaminohydrolase | Chitobiose + H2O -> 2 N-Acetyl-D-glucosamine | cytosol | 3.2.1.52 | EN45_015540 | -
ATP:N-acetyl-D-glucosamine 6-phosphotransferase | ATP + N-Acetyl-D-glucosamine -> ADP + N-Acetyl-D-glucosamine 6-phosphate | cytosol | 2.7.1.59 | EN45_016190 | -
Acetyl-CoA:D-glucosamine-6-phosphate N-acetyltransferase | Acetyl-CoA + D-Glucosamine phosphate <-> CoA + N-Acetyl-D-glucosamine 6-phosphate | cytosol | 2.3.1.4 | EN45_004580 | -
N-Acetyl-D-glucosamine-6-phosphate amidohydrolase | H2O + N-Acetyl-D-glucosamine 6-phosphate -> Acetate + D-Glucosamine phosphate | cytosol | 3.5.1.25 | EN45_015580 | -
D-glucosamine-6-phosphate aminohydrolase (ketol isomerizing) | D-Glucosamine phosphate + H2O -> D-fructose-6-phosphate + NH3 | cytosol | 3.5.99.6 | EN45_015550 | -
N-Acetyl-D-glucosamine 1-phosphate 1,6-phosphomutase | N-Acetyl-D-glucosamine1-phosphate <-> N-Acetyl-D-glucosamine 6-phosphate | cytosol | 5.4.2.3 | EN45_018610 | -
UTP:N-acetyl-alpha-D-glucosamine-1-phosphate uridylyltransferase | N-Acetyl-D-glucosamine1-phosphate + UTP <-> PPi + UDP-N-acetylglucosamine | cytosol | 2.7.7.23 | EN45_074580 | -
ATP:D-glucosamine 6-phosphotransferase | ATP + GLUM -> ADP + D-Glucosamine phosphate | cytosol | 2.7.1.1, 2.7.1.8 | EN45_050130 and EN45_097240 and EN45_082210 and EN45_066500 | -